Organism: Salmonella enterica subsp. arizonae. Proteins placed by automatic annotation (unreviewed entries).

Member. Genes: norW (NCTC7307_01282, A0A2X4TNN7)
  2 reduced [nitric oxide reductase rubredoxin domain] + NAD(+) + H(+) = 2 oxidized [nitric oxide reductase rubredoxin domain] + NADH [RHEA:42960]
Other members. Genes: norV (NCTC7307_01283, A0A2X4T3F5), norR (NCTC7307_01284, A0A2X4TJ69)

Pathway: nitric oxide reduction (nitrogen metabolism) in Salmonella enterica subsp. arizonae.
